# Seita.5G124700 targets

Organism: Setaria italica
Source: PlantRegMap
Method: promoter scan with the factor's binding motif, no further support

Genes with the motif in their promoter (261):
Seita.1G015200, Seita.1G021400, Seita.1G025100, Seita.1G031100, Seita.1G031600, Seita.1G042500, Seita.1G042800, Seita.1G058000, Seita.1G078500, Seita.1G080900, Seita.1G090000, Seita.1G100800, Seita.1G102400, Seita.1G111800, Seita.1G116200, Seita.1G160800, Seita.1G164600, Seita.1G200000, Seita.1G221600, Seita.1G234500, Seita.1G255400, Seita.1G263400, Seita.1G270400, Seita.1G270900, Seita.1G277700,
Seita.1G277800, Seita.1G280500, Seita.1G288300, Seita.1G300300, Seita.1G306500, Seita.1G332200, Seita.1G339900, Seita.2G012000, Seita.2G032300, Seita.2G052700, Seita.2G052800, Seita.2G052900, Seita.2G073400, Seita.2G106700, Seita.2G110200, Seita.2G113400, Seita.2G116000, Seita.2G120100, Seita.2G125400, Seita.2G149500, Seita.2G248900, Seita.2G271000, Seita.2G340000, Seita.2G359300, Seita.2G377800,
Seita.2G385500, Seita.2G385600, Seita.2G408300, Seita.2G436400, Seita.2G439800, Seita.2G441800, Seita.3G002600, Seita.3G007400, Seita.3G016000, Seita.3G105000, Seita.3G105900, Seita.3G127100, Seita.3G134500, Seita.3G135400, Seita.3G150800, Seita.3G165500, Seita.3G170200, Seita.3G178300, Seita.3G185100, Seita.3G228200, Seita.3G234100, Seita.3G248500, Seita.3G270600, Seita.3G270800, Seita.3G293300,
Seita.3G312500, Seita.3G351200, Seita.3G361200, Seita.3G373600, Seita.3G373900, Seita.3G376900, Seita.4G014100, Seita.4G025800, Seita.4G031600, Seita.4G069600, Seita.4G114900, Seita.4G123900, Seita.4G129100, Seita.4G130900, Seita.4G134100, Seita.4G141800, Seita.4G142200, Seita.4G180200, Seita.4G186800, Seita.4G193300, Seita.4G229700, Seita.4G234900, Seita.4G235100, Seita.4G242900, Seita.4G248400,
Seita.4G259300, Seita.4G260800, Seita.4G276300, Seita.4G277900, Seita.5G023900, Seita.5G024300, Seita.5G029200, Seita.5G047500, Seita.5G080800, Seita.5G082500, Seita.5G086800, Seita.5G090100, Seita.5G106500, Seita.5G117400, Seita.5G132600, Seita.5G138800, Seita.5G165000, Seita.5G174300, Seita.5G195200, Seita.5G207400, Seita.5G209800, Seita.5G210300, Seita.5G215400, Seita.5G226100, Seita.5G233600,
Seita.5G240400, Seita.5G248800, Seita.5G281100, Seita.5G310100, Seita.5G328500, Seita.5G341600, Seita.5G385400, Seita.5G392200, Seita.5G401800, Seita.5G402000, Seita.5G421800, Seita.5G429100, Seita.5G432900, Seita.5G441500, Seita.5G441600, Seita.5G469300, Seita.6G011400, Seita.6G037300, Seita.6G040200, Seita.6G058400, Seita.6G068500, Seita.6G069500, Seita.6G079700, Seita.6G081000, Seita.6G095200,
Seita.6G143800, Seita.6G157500, Seita.6G171000, Seita.6G198800, Seita.6G206500, Seita.6G225600, Seita.6G225700, Seita.6G228800, Seita.6G229000, Seita.7G020300, Seita.7G021200, Seita.7G052100, Seita.7G054500, Seita.7G061800, Seita.7G077100, Seita.7G094000, Seita.7G097900, Seita.7G115300, Seita.7G119700, Seita.7G132400, Seita.7G132900, Seita.7G150600, Seita.7G154100, Seita.7G155900, Seita.7G167300,
Seita.7G222400, Seita.7G223700, Seita.7G228100, Seita.7G228600, Seita.7G230800, Seita.7G240200, Seita.7G284000, Seita.7G287100, Seita.7G287700, Seita.7G292200, Seita.7G312200, Seita.7G316500, Seita.7G321100, Seita.7G323200, Seita.7G324500, Seita.7G327800, Seita.8G003700, Seita.8G022800, Seita.8G026300, Seita.8G027500, Seita.8G028400, Seita.8G058600, Seita.8G068400, Seita.8G085100, Seita.8G101600,
Seita.8G142700, Seita.8G172800, Seita.8G175000, Seita.8G183700, Seita.8G186400, Seita.8G194300, Seita.8G200700, Seita.8G214200, Seita.8G225500, Seita.8G229100, Seita.9G011400, Seita.9G012300, Seita.9G019500, Seita.9G022100, Seita.9G024200, Seita.9G041200, Seita.9G049700, Seita.9G064100, Seita.9G080400, Seita.9G099600, Seita.9G103100, Seita.9G126800, Seita.9G129000, Seita.9G129600, Seita.9G135000,
Seita.9G162100, Seita.9G176700, Seita.9G189100, Seita.9G189600, Seita.9G204800, Seita.9G229800, Seita.9G259700, Seita.9G270700, Seita.9G271900, Seita.9G288700, Seita.9G305200, Seita.9G307600, Seita.9G307700, Seita.9G320000, Seita.9G331300, Seita.9G335000, Seita.9G346800, Seita.9G382800, Seita.9G385900, Seita.9G389600, Seita.9G440700, Seita.9G444300, Seita.9G445400, Seita.9G452700, Seita.9G452900,
Seita.9G453300, Seita.9G459800, Seita.9G485300, Seita.9G490000, Seita.9G492000, Seita.9G505600, Seita.9G552200, Seita.9G553400, Seita.9G578900, Seita.J004600, Seita.J011500
